# Vancomycin resistance - Lacticaseibacillus parahuelsenbergensis
KEGG pathway lpah01502
Organism: Lacticaseibacillus parahuelsenbergensis (Prokaryotes > Bacteria > Bacilli > Lacticaseibacillus)
Derived from the reference map by orthology, which does not show that the pathway is active here.
Only part of this genome's gene assignments is listed here.
Class: Human Diseases > Drug resistance: antimicrobial

[Genes]
* mraY (LACPH_001181): phospho-N-acetylmuramoyl-pentapeptide-transferase [K01000; EC 2.7.8.13]
* alr (LACPH_002407): alanine racemase [K01775; EC 5.1.1.1]
* murF (LACPH_002410): UDP-N-acetylmuramoyl-tripeptide--D-alanyl-D-alanine ligase [K01929; EC 6.3.2.10]
* murG (LACPH_001183): UDP-N-acetylglucosamine--N-acetylmuramyl-(pentapeptide) pyrophosphoryl-undecaprenol N-acetylglucosamine transferase [K02563; EC 2.4.1.227]
